Type II secretion/Type IV pili in Mariprofundus aestuarium CP-5

Genome GCF_002795805.1 (Other_Proteobacteria); 15 of 27 orthologous groups present.

- FimT, Type IV pilus assembly protein FimT or FimU (COG4970): Ga0123461_RS02560 (WP_100278641.1, 157 aa)
- GspE, Type II secretion system/type IV pilus assembly ATPase GspE/PulE/PilB (COG2804): Ga0123461_RS02325 (WP_100276861.1, 565 aa), Ga0123461_RS03160 (WP_232710326.1, 810 aa)
- GspF, Type II secretion system/type IV pilus membrane platform protein GspF/PulF/PilC (COG1459): Ga0123461_RS02330 (WP_100278638.1, 397 aa)
- GspL, Type II secretion system/type IV pilus alignment protein GspL/PulL/PilM (COG4972): Ga0123461_RS02610 (WP_100276913.1, 360 aa)
- GspM, Type II secretion system/type IV pilus alignment protein GspM/PulM/PilN (COG3166): Ga0123461_RS02615 (WP_100276914.1, 197 aa)
- GspO, Type II secretion system/type IV prepilin peptidase GspO/PulO/PilD (COG1989): Ga0123461_RS02345 (WP_100276864.1, 256 aa)
- ComE, Type II secretion system/DNA uptake membrane channel ComE/HofQ (COG4796): Ga0123461_RS02625 (WP_232710309.1, 813 aa)
- PulJ, Type II secretion system protein PulJ/XcpW (COG4795): Ga0123461_RS02570 (WP_100276906.1, 206 aa)
- PilO, Type II secretion system/type IV pilus alignment protein PilO (COG3167): Ga0123461_RS02620 (WP_100276915.1, 205 aa)
- FimV, Type IV pilus assembly protein FimV (COG3170): Ga0123461_RS05055 (WP_100277332.1, 959 aa)
- PilA, Type IV pilus major pilin PilA (COG4969): Ga0123461_RS12720 (WP_269467105.1, 151 aa)
- PilE, Type IV pilus minor pilin/pseudopilin PilE (COG4968): Ga0123461_RS12725 (WP_100277685.1, 167 aa)
- PilF, Type IV pilus assembly pilotin PilF, contains TPR repeats (COG3063): Ga0123461_RS02380 (WP_232710302.1, 323 aa), Ga0123461_RS06510 (WP_100277596.1, 265 aa), Ga0123461_RS07260 (WP_232710082.1, 259 aa)
- PilT, Type IV pilus retraction ATPase PilT/PilU (COG2805): Ga0123461_RS04920 (WP_100277310.1, 363 aa), Ga0123461_RS04930 (WP_100277312.1, 350 aa)
- PilV, Type IV pilus minor pilin/pseudopilin PilV (COG4967): Ga0123461_RS02565 (WP_100276905.1, 164 aa)
Not found in this genome: EpsS (COG6003), GspC (COG3031), GspD (COG1450), GspN (COG6001), GspO (COG2165), GspS (COG6002), PilJ (COG6004), PilW (COG4966), PilX (COG4726), PilY1 (COG3419), PilX2 (COG6006), PilY2 (COG6005)
